Path2Models BMID000000141346: Phenylalanine metabolism
Organism: Oryza sativa subsp. japonica
13 reactions and 79 genes.
The model assigns no subsystems; reactions are grouped by the KEGG pathway of their KEGG reaction, so a group may be only a fragment of its pathway. Arrows are two-way because the pipeline did not curate directions.

1. 4-Coumarate:CoA ligase (AMP-forming), EC 6.2.1.12
   diphosphate(3-) + AMP + 4-coumaroyl-CoA <-> CoA + ATP + trans-4-coumarate  (intracellular)
   Genes: LOC4328485 or LOC4330407 or LOC4331650 or LOC4341718 or LOC4345054 or LOC4345717

2. trans-cinnamate,NADPH:oxygen oxidoreductase (4-hydroxylating), EC 1.14.13.11
   H2O + NADP(+) + trans-4-coumarate <-> H(+) + dioxygen + (2E)-3-phenylprop-2-enoate + NADPH  (intracellular)
   Genes: LOC4329324 or LOC4329329 or LOC4338409

3. L-phenylalanine ammonia-lyase (trans-cinnamate-forming), EC 4.3.1.24, 4.3.1.25, 4.3.1.5
   NH4(+) + (2E)-3-phenylprop-2-enoate <-> L-phenylalanine  (intracellular)
   Genes: LOC4330034 or LOC9271676 or LOC4330036 or LOC4330040 or LOC4336415 or LOC4338861

4. L-Phenylalanine:2-oxoglutarate aminotransferase, EC 2.6.1.1, 2.6.1.24, 2.6.1.42, 2.6.1.5, 2.6.1.57, 2.6.1.58, 2.6.1.60, 2.6.1.7, 2.6.1.9
   2-oxoglutarate + L-phenylalanine <-> keto-phenylpyruvate + L-glutamate  (intracellular)
   Genes: LOC4330482 or LOC4329098 or LOC4329101 or LOC4340970 or LOC4350712 or LOC4351017 or LOC4324941 or LOC4325621 or LOC4328828 or LOC4331017 or LOC4341252

5. Phenylpyruvate:oxygen oxidoreductase (hydroxylating,decarboxylating), EC 1.13.11.27
   CO(2) + (2-hydroxyphenyl)acetate <-> keto-phenylpyruvate + dioxygen  (intracellular)
   Genes: LOC4328425

6. Phenethylamine:oxygen oxidoreductase (deaminating), EC 1.4.3.21, 1.4.3.22, 1.4.3.4, 1.4.3.6
   H2O + dioxygen + phenylethylamine <-> NH4(+) + hydrogen peroxide + phenylacetaldehyde  (intracellular)
   Genes: LOC4336153

7. L-phenylalanine:NAD+ oxidoreductase (deaminating), EC 1.4.1.20, 1.4.1.9
   H2O + NAD(+) + L-phenylalanine <-> H(+) + NADH(2-) + NH4(+) + keto-phenylpyruvate  (intracellular)
   Genes: LOC4325621 or LOC4328828 or LOC4329098 or LOC4329101 or LOC4330482 or LOC4331017 or LOC4340970 or LOC4341252 or LOC4350712 or LOC4351017

8. (S)-3-hydroxyacyl-CoA:NAD+ oxidoreductase, EC 1.1.1.157, 1.1.1.35
   H(+) + NADH(2-) + 3-oxoadipyl-CoA(5-) <-> 3-hydroxyadipyl-CoA + NAD(+)  (intracellular)
   Genes: LOC4325632

9. L-Phenylalanine:oxygen oxidoreductase (deaminating), EC 1.4.3.2
   H2O + dioxygen + L-phenylalanine <-> NH4(+) + keto-phenylpyruvate + hydrogen peroxide  (intracellular)
   Genes: LOC4325621 or LOC4328828 or LOC4329098 or LOC4329101 or LOC4330482 or LOC4331017 or LOC4340970 or LOC4341252 or LOC4350712 or LOC4351017

10. L-phenylalanine:pyruvate aminotransferase, EC 2.6.1.58
   pyruvate + L-phenylalanine <-> keto-phenylpyruvate + L-alanine zwitterion  (intracellular)
   Genes: LOC4325621 or LOC4328828 or LOC4329098 or LOC4329101 or LOC4330482 or LOC4331017 or LOC4340970 or LOC4341252 or LOC4350712 or LOC4351017

11. L-Phenylalanine:oxygen 2-oxidoreductase (decarboxylating), EC 1.11.1.21, 1.11.1.7
   dioxygen + L-phenylalanine <-> CO(2) + 2-phenylacetamide  (intracellular)
   Genes: LOC4324554 or LOC4324556 or LOC4324557 or LOC4325127 or LOC4325129 or LOC4326874 or LOC4330684 or LOC4331271 or LOC4331437 or LOC4331438 or LOC4331649 or LOC4332174 or LOC4332175 or LOC4332925 or LOC4332928 or LOC4334201 or LOC4335846 or LOC4336295 or LOC4337259 or LOC4338164 or LOC4339222 or LOC4340745 or LOC4341081 or LOC4341861 or LOC4341935 or LOC4342251 or LOC4343309 or LOC4344045 or LOC4344046 or LOC4344276 or PRX112 or LOC4344393 or LOC4344496 or LOC4345222 or LOC4346141 or LOC4346726 or LOC4347336 or LOC4347520 or LOC4347962 or LOC4347963 or LOC4349240 or LOC4349587 or LOC4351067 or LOC4351300 or LOC4351703 or LOC4352399 or LOC9267003 or LOC9267450

12. S-Adenosyl-L-methionine:caffeoyl-CoA 3-O-methyltransferase, EC 2.1.1.104
   H(+) + S-adenosyl-L-homocysteine + feruloyl-CoA <-> S-adenosyl-L-methionine + caffeoyl-CoA  (intracellular)
   Genes: LOC4340240

13. p-coumaroyl-CoA:caffeoyl-CoA 3-hydroxylase, EC 1.14.13.-
   4-coumaroyl-CoA <-> caffeoyl-CoA  (intracellular)
   Genes: LOC4339188